Organism: Malus domestica
Source: MapMan bin assignment (PLAZA 5.0)

Genes assigned to this bin (1):
- MD16G1087500

MapMan bin: RNA processing > organelle machinery > pre-mRNA splicing > plastidial RNA splicing > splicing factor (HPE1)
Identifier: 16.11.4.1.6
Parent bin: RNA processing > organelle machinery > pre-mRNA splicing > plastidial RNA splicing
